# Ether lipid metabolism - Dendronephthya gigantea (soft corals)
KEGG pathway dgt00565
Organism: Dendronephthya gigantea (soft corals) (Eukaryotes > Animals > other Eumetazoa > Cnidarians)
Genes are placed on KEGG's reference pathway by orthology. The organism may not use every step.
Class: Metabolism > Lipid metabolism

Reactions
* 1-(1-Alkenyl)-sn-glycero-3-phosphocholine => sn-Glycero-3-phosphocholine. 1-(1-Alkenyl)-sn-glycero-3-phosphocholine + H2O <=> Aldehyde + sn-Glycero-3-phosphocholine (R02745, EC 3.3.2.2). Catalysed by alkenylglycerophosphocholine hydrolase: 114528958.
* sn-Glycero-3-phosphoethanolamine => 1-(1-Alkenyl)-sn-glycero-3-phosphoethanolamine. 1-(1-Alkenyl)-sn-glycero-3-phosphoethanolamine + H2O <=> Aldehyde + sn-Glycero-3-phosphoethanolamine (R03415, EC 3.3.2.2). Catalysed by alkenylglycerophosphocholine hydrolase: 114528958.
* O-1-Alk-1-enyl-2-acyl-sn-glycero-3-phosphoethanolamine => 1-(1-Alkenyl)-sn-glycero-3-phosphoethanolamine. O-1-Alk-1-enyl-2-acyl-sn-glycero-3-phosphoethanolamine + H2O <=> 1-(1-Alkenyl)-sn-glycero-3-phosphoethanolamine + Carboxylate (R07379, EC 3.1.1.4). Catalysed by secretory phospholipase A2: 114524929, 114525328, 114526999, 114527814, 114528186, 114528225, 114528226, 114528227, 114529513, 114534545, 114537746, 114541132; phospholipase B1, membrane-associated: 114527633, 114540607; cytosolic phospholipase A2: 114521854, 114521892, 114522191, 114523950, 114524127, 114524129.
* 1-(1-Alkenyl)-sn-glycero-3-phosphoethanolamine => 1-(1-Alkenyl)-sn-glycero-3-phosphate. 1-(1-Alkenyl)-sn-glycero-3-phosphoethanolamine + H2O <=> 1-(1-Alkenyl)-sn-glycero-3-phosphate + Ethanolamine (R07388, EC 3.1.4.39). Catalysed by lysophospholipase D: 114520485.
* O-1-Alk-1-enyl-2-acyl-sn-glycero-3-phosphoethanolamine <=> 1-Alkenyl-2-acylglycerol. O-1-Alk-1-enyl-2-acyl-sn-glycero-3-phosphoethanolamine + CMP <=> 1-Alkenyl-2-acylglycerol + CDP-ethanolamine (R07384, EC 2.7.8.1). Catalysed by ethanolaminephosphotransferase: 114529987.
* O-1-Alk-1-enyl-2-acyl-sn-glycero-3-phosphoethanolamine => 2-Acyl-1-(1-alkenyl)-sn-glycero-3-phosphate. O-1-Alk-1-enyl-2-acyl-sn-glycero-3-phosphoethanolamine + H2O <=> 2-Acyl-1-(1-alkenyl)-sn-glycero-3-phosphate + Ethanolamine (R07385, EC 3.1.4.4). Catalysed by phospholipase D1/2: 114521076, 114525231, 114525232, 114532801; phospholipase D3/4: 114526428.
* 1-Alkyl-2-acetyl-sn-glycerol => 2-Acetyl-1-alkyl-sn-glycero-3-phosphocholine. CDP-choline + 1-Alkyl-2-acetyl-sn-glycerol <=> CMP + 2-Acetyl-1-alkyl-sn-glycero-3-phosphocholine (R04321, EC 2.7.8.2). Catalysed by diacylglycerol cholinephosphotransferase: 114539411, 114542109.
* 2-Acetyl-1-alkyl-sn-glycero-3-phosphocholine => 1-Organyl-2-lyso-sn-glycero-3-phosphocholine. 2-Acetyl-1-alkyl-sn-glycero-3-phosphocholine + H2O <=> 1-Organyl-2-lyso-sn-glycero-3-phosphocholine + Acetate (R04452, EC 3.1.1.47). Catalysed by platelet-activating factor acetylhydrolase: 114524030; platelet-activating factor acetylhydrolase IB subunit alpha: 114520518; platelet-activating factor acetylhydrolase IB subunit beta/gamma: 114524707.
* 1-Radyl-2-acyl-sn-glycero-3-phosphocholine => 1-Organyl-2-lyso-sn-glycero-3-phosphocholine. 1-Radyl-2-acyl-sn-glycero-3-phosphocholine + H2O <=> 1-Organyl-2-lyso-sn-glycero-3-phosphocholine + Carboxylate (R07387, EC 3.1.1.4). Catalysed by secretory phospholipase A2: 114524929, 114525328, 114526999, 114527814, 114528186, 114528225, 114528226, 114528227, 114529513, 114534545, 114537746, 114541132; phospholipase B1, membrane-associated: 114527633, 114540607; cytosolic phospholipase A2: 114521854, 114521892, 114522191, 114523950, 114524127, 114524129.
* 2-Acyl-1-alkyl-sn-glycero-3-phosphate => 1-Alkyl-2-acylglycerol. 2-Acyl-1-alkyl-sn-glycero-3-phosphate + H2O <=> 1-Alkyl-2-acylglycerol + Orthophosphate (R04162, EC 3.1.3.4). Catalysed by phospholipid phosphatase: 114517111.
* 1-Alkyl-2-acylglycerol => 1-Alkyl-2-acylglycerophosphoethanolamine. CDP-ethanolamine + 1-Alkyl-2-acylglycerol <=> CMP + 1-Alkyl-2-acylglycerophosphoethanolamine (R06364, EC 2.7.8.1). Catalysed by ethanolaminephosphotransferase: 114529987.
* 1-Alkyl-2-acylglycerophosphoethanolamine => O-1-Alk-1-enyl-2-acyl-sn-glycero-3-phosphoethanolamine. 1-Alkyl-2-acylglycerophosphoethanolamine + 2 Ferrocytochrome b5 + Oxygen + 2 H+ <=> O-1-Alk-1-enyl-2-acyl-sn-glycero-3-phosphoethanolamine + 2 Ferricytochrome b5 + 2 H2O (R04571, EC 1.14.19.77). Catalysed by plasmanylethanolamine desaturase: 114516762.
* 1-Alkyl-2-acylglycerol => 1-Radyl-2-acyl-sn-glycero-3-phosphocholine. 1-Alkyl-2-acylglycerol + CDP-choline <=> 1-Radyl-2-acyl-sn-glycero-3-phosphocholine + CMP (R07389, EC 2.7.8.2). Catalysed by diacylglycerol cholinephosphotransferase: 114539411, 114542109.
* Galactosyl-1-alkyl-2-acylglycerol => Seminolipid. 3'-Phosphoadenylyl sulfate + Galactosyl-1-alkyl-2-acylglycerol <=> Adenosine 3',5'-bisphosphate + Seminolipid (R10805, EC 2.8.2.11). Catalysed by galactosylceramide sulfotransferase: 114518184.
* Acylglycerone phosphate => O-Alkylglycerone phosphate. Acylglycerone phosphate + Long-chain alcohol <=> O-Alkylglycerone phosphate + Long-chain acid anion (R04311, EC 2.5.1.26). Catalysed by alkyldihydroxyacetonephosphate synthase: 114519578.
